phospholipid remodeling (phosphatidate, yeast)

Organism: Zea mays CML333
Source: MaizeGDB_E2P2_CML333 E2P2 pathway table (computationally predicted pathway/genome database)

Reactions in order:
1. 1-oleoyl-sn-glycerol 3-phosphate + oleoyl-CoA => bisoleoyl phosphatidate + coenzyme A (EC 2.3.1.51; RXN-15043)
   enzyme: 1-acylglycerol-3-phosphate O-acyltransferase, encoded by Zm00026ab102890, Zm00026ab114940, Zm00026ab152330, Zm00026ab167460, Zm00026ab223440, Zm00026ab264000, Zm00026ab295130
   follows step 2
2. bisoleoyl phosphatidate + H2O => 1-oleoyl-sn-glycerol 3-phosphate + oleate + H+ (EC 3.1.1.4; RXN-15068)
   enzyme: phospholipase A2, encoded by Zm00026ab010960, Zm00026ab011370, Zm00026ab018930, Zm00026ab025080, Zm00026ab031480, Zm00026ab037700, Zm00026ab037710, Zm00026ab037720, Zm00026ab037730, Zm00026ab051040, Zm00026ab051050, Zm00026ab054700, Zm00026ab059870, Zm00026ab096680, Zm00026ab096700, Zm00026ab100930, Zm00026ab110340, Zm00026ab114680, Zm00026ab114780, Zm00026ab114790, Zm00026ab114800, Zm00026ab114810, Zm00026ab136430, Zm00026ab147290, Zm00026ab168200, Zm00026ab187730, Zm00026ab192660, Zm00026ab199540, Zm00026ab202070, Zm00026ab218770, Zm00026ab221210, Zm00026ab227180, Zm00026ab292340, Zm00026ab302980, Zm00026ab317660

Genes (42): Zm00026ab102890, Zm00026ab114940, Zm00026ab152330, Zm00026ab167460, Zm00026ab223440, Zm00026ab264000, Zm00026ab295130, Zm00026ab010960, Zm00026ab011370, Zm00026ab018930, Zm00026ab025080, Zm00026ab031480, Zm00026ab037700, Zm00026ab037710, Zm00026ab037720, Zm00026ab037730, Zm00026ab051040, Zm00026ab051050, Zm00026ab054700, Zm00026ab059870, Zm00026ab096680, Zm00026ab096700, Zm00026ab100930, Zm00026ab110340, Zm00026ab114680, Zm00026ab114780, Zm00026ab114790, Zm00026ab114800, Zm00026ab114810, Zm00026ab136430, Zm00026ab147290, Zm00026ab168200, Zm00026ab187730, Zm00026ab192660, Zm00026ab199540, Zm00026ab202070, Zm00026ab218770, Zm00026ab221210, Zm00026ab227180, Zm00026ab292340, Zm00026ab302980, Zm00026ab317660

Identifier: PWY-7417
Pathway class: Phospholipid Biosynthesis
Linked pathways: bisoleoyl phosphatidate -> superpathway phosphatidate biosynthesis (yeast) -> diacylglycerol and triacylglycerol biosynthesis
Evidence in the reference record: experimental
References: PMID 22345606, 14321173, 31173, 14413818, 17726007, 16339082, 20332534, 22090344, 19608739, 7871882, 16135509, 16267052, 20016004, 8408076, 1767529

Summary (from the reference record of this pathway):
The homeostasis of glycerophospholipids constitutes an indispensable element for buildup, maintenance and component dynamics of cell membranes in all organisms. The many different phospholipid molecular species found in yeast basically vary in their composition of fatty acids esterified to the sn-1 and sn-2 position of a phosphorylated glycerol and a head group which can either be a choline, ethanolamine, L-serine, myo-inositol or the one phospholipid without a head group, i.e. phosphatidate (for example 1-18:1-2-18:1-phosphatidylethanolamine) [PMID 14321173, 22345606]. After the de novo synthesis of phospholipids in the Kennedy pathway (see diacylglycerol and triacylglycerol biosynthesis, phosphatidylcholine biosynthesis I) glycerophospholipids can be degraded (see triacylglycerol degradation, phospholipids degradation) and remodeled (this pathway; see also phospholipid remodeling (phosphatidylethanolamine) and phospholipid remodeling (phosphatidate, yeast)). The latter has been proposed by William E.M. Lands [PMID 14413818] who describes in the eponymous 'Lands cycle' a de-acylation-re-acylation process of phospholipids typically characterized by saturated acyl chains at the sn-1 and unsaturated acyl chains at the sn-2 position [PMID 7871882].

This remodeling process starts with the de-acylation at the sn-2 position of phospholipids catalyzed by phospholipases (e.g. phospholipase A2) generating the corresponding lyso-phospholipids. The resulting lyso-phospholipids represent the substrates for acyl-CoA dependent lyso-phospholipid acyltransferases or phospholipid transacylases which can re-acylate the sn-2 position. Generally, the Lands cycle constitutes an exchange of fatty acids at the sn-2 position which is an substantial factor in the maintenance of the homeostasis of phospholipids [PMID 17010666]. This de- and re-acylation process translates into many physiological functions, for example increasing membrane fluidity through a higher percentage of unsaturated acyl chains, re-esterification of exogenous lyso-phospholipids [PMID 17726007], buffering excess toxic fatty acids [PMID 22090344, 19608739] and maintenance of the intrinsic membrane curvature necessary to preserve membrane integrity [PMID 16339082, 31173].

Phosphatidate (PA) is a central metabolite for the biosynthesis of major phospholipids such as phosphatidylcholine (PC), phosphatidylethanolamine (PE), phosphatidylserine (PS) and phosphatidylinositol (PI) because they are synthesized through the metabolization of PA via the CDP-diacylglycerol pathway (see CDP-diacylglycerol biosynthesis I) [PMID 20332534]. It is not unexpected therefore that many of the lyso-phospholipid acyltransferases accept lyso-phosphatidate, e.g. 1-oleoyl-sn-glycerol 3-phosphate as substrate and re-esterify it to the corresponding phosphatidate molecular species, e.g. bisoleoyl phosphatidate with varying efficiency. Besides the triacylglycerol lipases TGL4p [PMID 16135509, 16267052, 20332534] and TGL5p [PMID 16135509, 20016004] which also demonstrated oleoyl-CoA:lysophosphatidate acyltransferase (LPAT) activity the major LPATs in Saccharomyces cerevisiae are SLC1p [PMID 8408076, 1767529] and LOA1p [PMID 22090344] which have both a dual location at the endoplasmatic reticulum and lipid droplets in the yeast cell. The reverse reaction, i.e. deacylation of phosphatidate by a phospholipase A2 activity as shown for TGL4p is possible but remains to be shown.
